Acetyl-CoA biosynthesis in Caldanaerobius fijiensis DSM 17918

Class: Metabolic intermediate biosynthesis. Proteins placed by automatic annotation (unreviewed entries).

Sub-pathway: acetyl-CoA from acetate
Step 1 of 2: acetate kinase (EC 2.7.2.1). Genes: ackA (SAMN02746089_01495, A0A1M4ZT78)
  acetate + ATP = acetyl phosphate + ADP [RHEA:11352]
